Organism: Sequoiadendron giganteum
Source: MapMan bin assignment (PLAZA 5.0)

Genes assigned to this bin (3):
- SEGI_10573
- SEGI_14346
- SEGI_15298

MapMan bin: Cell wall organisation > cutin and suberin > cutin polyester biosynthesis > lysophospholipase (BDG)
Identifier: 21.9.5.1
Parent bin: Cell wall organisation > cutin and suberin > cutin polyester biosynthesis
